# Vancomycin resistance - Deinococcus soli (ex Cha et al. 2016)
KEGG pathway dch01502
Organism: Deinococcus soli (ex Cha et al. 2016) (Prokaryotes > Bacteria > Deinococcota > Deinococcus)
Derived from the reference map by orthology, which does not show that the pathway is active here.
Only part of this genome's gene assignments is listed here.
Class: Human Diseases > Drug resistance: antimicrobial

Genes:
  mraY (SY84_03425): phospho-N-acetylmuramoyl-pentapeptide-transferase [K01000; EC 2.7.8.13]
  alr (SY84_02460): alanine racemase [K01775; EC 5.1.1.1]
  SY84_05825: D-alanine--D-alanine ligase [K01921; EC 6.3.2.4]
  SY84_05060: UDP-N-acetylmuramoylalanyl-D-glutamate--2,6-diaminopimelate ligase [K01929; EC 6.3.2.10]
  SY84_02745: UDP-N-acetylglucosamine--N-acetylmuramyl-(pentapeptide) pyrophosphoryl-UDP N-acetylglucosamine transferase [K02563; EC 2.4.1.227]
